KBase model GCF_000024625.1: Pyruvate metabolism
Organism: Methanocaldococcus vulcanius M7
3 reactions and 1 gene.
The model file names no subsystems; reactions are grouped by the subsystem or pathway that their identifiers have in BiGG, VMH, KEGG or MetaCyc, so a group may be only a fragment of its pathway.

1. ATP:pyruvate,water phosphotransferase (rxn00147_c0), EC 2.7.9.2
   H2O + ATP + Pyruvate -> Phosphate + AMP + Phosphoenolpyruvate + 3 H+  (cytosol)
   Genes: ppsA

2. phosphate:oxaloacetate carboxy-lyase (adding phosphate;phosphoenolpyruvate-forming) (rxn00251_c0), EC 4.1.1.31
   H2O + CO2 + Phosphoenolpyruvate -> Phosphate + Oxaloacetate + H+  (cytosol)

3. ATP:pyruvate,phosphate phosphotransferase (rxn00151_c0), EC 2.7.9.1
   PPi + AMP + Phosphoenolpyruvate + 2 H+ -> ATP + Phosphate + Pyruvate  (cytosol)